Regulon: Medtr5g008590 targets (part 1 of 2)
Species: Medicago truncatula
Database: PlantRegMap
Method: promoter scan with the factor's binding motif, no further support

Genes with the motif in their promoter (3540):
Medtr5g082930, Medtr8g080960, Medtr4g087380, Medtr2g016650, Medtr1g108640, Medtr4g039330, Medtr5g012740, Medtr5g068540, Medtr8g442440, Medtr1g014988, Medtr1g064310, Medtr2g048270, Medtr3g055020, Medtr1g071213, Medtr2g093030, Medtr2g070870, Medtr1g054655, Medtr3g054180, Medtr1g107350, Medtr1g064190, Medtr2g088730, Medtr8g103740, Medtr5g096070, Medtr8g064830, Medtr1865s0010,
Medtr2g064230, Medtr8g014673, Medtr1g057640, Medtr6g047580, Medtr3g031970, Medtr1g115890, Medtr1g052795, Medtr2g007530, Medtr2g078260, Medtr5g089170, Medtr5g008255, Medtr7g078993, Medtr0994s0010, Medtr4g094415, Medtr3g048040, Medtr3g082130, Medtr1g090673, Medtr2152s0010, Medtr1g018300, Medtr8g067280, Medtr2g079340, Medtr1g007710, Medtr3g005220, Medtr7g037770, Medtr0632s0010,
Medtr2g048415, Medtr8g463870, Medtr4g092570, Medtr1218s0010, Medtr3g069670, Medtr3g105890, Medtr1g046130, Medtr0001s0160, Medtr5g006960, Medtr4g059740, Medtr1g023550, Medtr5g095280, Medtr1305s0020, Medtr3g101660, Medtr3g040410, Medtr1g011730, Medtr4g029440, Medtr0095s0040, Medtr2g029790, Medtr3g014830, Medtr0003s0490, Medtr2g015350, Medtr2g017935, Medtr6g027890, Medtr5g082620,
Medtr2027s0010, Medtr7g095830, Medtr3g011275, Medtr5g024930, Medtr2g087530, Medtr4g020870, Medtr8g095013, Medtr1g018470, Medtr4g101420, Medtr3g107510, Medtr3g093670, Medtr6g011480, Medtr4g021810, Medtr2g104970, Medtr7g029020, Medtr4g056410, Medtr5g043110, Medtr1g098350, Medtr0499s0020, Medtr1g033160, Medtr1g026920, Medtr2g090930, Medtr2g078470, Medtr6g004780, Medtr3g024040,
Medtr2g067570, Medtr2g094960, Medtr7g078470, Medtr5g027030, Medtr3g466300, Medtr5g013230, Medtr3g116990, Medtr2g066980, Medtr2g088040, Medtr2g091005, Medtr7g007030, Medtr4g005360, Medtr3g107750, Medtr2g088210, Medtr4g127610, Medtr3g083800, Medtr0632s0020, Medtr7g023910, Medtr4g485560, Medtr4g091560, Medtr1g113950, Medtr3g113190, Medtr0505s0020, Medtr5g069630, Medtr8g091285,
Medtr2g010320, Medtr1g040955, Medtr8g098655, Medtr3g080720, Medtr4g035890, Medtr7g088120, Medtr0939s0010, Medtr8g092970, Medtr8g020580, Medtr5g008220, Medtr1g105955, Medtr4g088765, Medtr1567s0010, Medtr1g093780, Medtr1g007385, Medtr5g039960, Medtr7g014540, Medtr7g074080, Medtr1g101015, Medtr3g463560, Medtr7g100230, Medtr8g006230, Medtr2g095480, Medtr1g090690, Medtr4g121060,
Medtr2g036550, Medtr4g132040, Medtr5g093700, Medtr3g058460, Medtr7g080260, Medtr2g059050, Medtr2g090355, Medtr7g087980, Medtr7g028900, Medtr5g067580, Medtr8g464250, Medtr0028s0240, Medtr1231s0010, Medtr6g011320, Medtr4g074300, Medtr3g087260, Medtr0835s0010, Medtr2g097830, Medtr0341s0020, Medtr4g025110, Medtr7g018380, Medtr7g010875, Medtr5g009825, Medtr2g048855, Medtr7g058500,
Medtr4g055500, Medtr7g066900, Medtr4g054320, Medtr0202s0070, Medtr6g086400, Medtr8g098515, Medtr5g053460, Medtr2g019360, Medtr7g057540, Medtr8g464140, Medtr4g060570, Medtr7g085140, Medtr5g010630, Medtr4g077880, Medtr2g030400, Medtr1g016820, Medtr7g114170, Medtr5g069360, Medtr7g004990, Medtr1g109370, Medtr7g063170, Medtr3g029905, Medtr1563s0010, Medtr3g088060, Medtr6g061230,
Medtr8g015770, Medtr4g117180, Medtr3g115220, Medtr2g059470, Medtr7g027075, Medtr1g041650, Medtr6g059590, Medtr2g104310, Medtr8g026690, Medtr8g099370, Medtr6g004130, Medtr6g043210, Medtr2g038645, Medtr6g024055, Medtr8g062300, Medtr2g021200, Medtr7g112380, Medtr5g035570, Medtr8g089370, Medtr3g008800, Medtr0976s0010, Medtr1g111130, Medtr3g437520, Medtr3g035570, Medtr4g068270,
Medtr1g116650, Medtr1g084030, Medtr5g078110, Medtr5g074570, Medtr4g014270, Medtr0048s0210, Medtr8g012750, Medtr5g018300, Medtr2g102283, Medtr1g024800, Medtr5g032050, Medtr2g036980, Medtr1g026490, Medtr5g045170, Medtr8g077010, Medtr3g491900, Medtr1g037460, Medtr8g087660, Medtr3g065700, Medtr3g065690, Medtr2g012533, Medtr3g028640, Medtr5g090030, Medtr4g127710, Medtr1g078260,
Medtr8g056790, Medtr3g098780, Medtr6g088365, Medtr4g069290, Medtr2g081910, Medtr5g090950, Medtr7g029645, Medtr0616s0030, Medtr5g088570, Medtr5g059573, Medtr2g018370, Medtr5g008770, Medtr7g114530, Medtr0077s0090, Medtr3g052072, Medtr2051s0010, Medtr7g086070, Medtr3g103010, Medtr7g039520, Medtr1501s0010, Medtr5g016600, Medtr6g086610, Medtr4g083500, Medtr7g082400, Medtr0969s0020,
Medtr4g066180, Medtr5g036093, Medtr8g087425, Medtr3g011350, Medtr8g038350, Medtr7g115520, Medtr4g045987, Medtr8g104930, Medtr1g073500, Medtr3g082230, Medtr0135s0090, Medtr8g104740, Medtr4g087440, Medtr5g058150, Medtr1g055165, Medtr6g033890, Medtr5g042630, Medtr1g067500, Medtr8g096950, Medtr0999s0010, Medtr3g023900, Medtr1g064200, Medtr7g077360, Medtr3g068015, Medtr8g083270,
Medtr3g008070, Medtr1g110270, Medtr3g114340, Medtr3g058060, Medtr6g088385, Medtr8g076920, Medtr0200s0010, Medtr1g115260, Medtr7g084230, Medtr8g010010, Medtr4g102590, Medtr1g088920, Medtr7g050570, Medtr6g086640, Medtr7g108370, Medtr3g099280, Medtr2g102560, Medtr2g028550, Medtr5g011660, Medtr2g090865, Medtr6g027910, Medtr2g047868, Medtr8g067570, Medtr4g076020, Medtr2g105770,
Medtr0340s0030, Medtr7g445710, Medtr6g453220, Medtr3g096340, Medtr3g100110, Medtr4g071220, Medtr1g036630, Medtr0070s0030, Medtr5g069230, Medtr6g024400, Medtr7g451350, Medtr7g080270, Medtr0350s0030, Medtr6g084850, Medtr2g041280, Medtr3g064650, Medtr7g096070, Medtr5g019105, Medtr6g015260, Medtr1g492630, Medtr7g075230, Medtr2g044090, Medtr6g043390, Medtr4g057515, Medtr4g063865,
Medtr2g055450, Medtr3g063320, Medtr4g023380, Medtr5g019480, Medtr5g037070, Medtr6g035065, Medtr5g041290, Medtr8g099690, Medtr4g125320, Medtr3g026960, Medtr5g045510, Medtr3g026200, Medtr4g007360, Medtr1g034030, Medtr1g032250, Medtr4g072060, Medtr8g036055, Medtr7g005290, Medtr1g074060, Medtr1035s0010, Medtr2g094530, Medtr8g045110, Medtr5g080750, Medtr7g116300, Medtr1g069310,
Medtr3g448880, Medtr2g010190, Medtr4g006840, Medtr4g024830, Medtr3g070120, Medtr7g037260, Medtr5g018810, Medtr5g046290, Medtr2g047110, Medtr6g005040, Medtr4g124130, Medtr4g094212, Medtr3g052990, Medtr2g436400, Medtr3g107320, Medtr7g115310, Medtr7g111110, Medtr1g113900, Medtr1857s0010, Medtr4g007970, Medtr2g055490, Medtr7g046925, Medtr7g024300, Medtr6g453210, Medtr2g014450,
Medtr4g078555, Medtr1082s0020, Medtr5g071420, Medtr6g043240, Medtr5g040130, Medtr2g066810, Medtr4g088915, Medtr4g083995, Medtr8g461230, Medtr6g026910, Medtr2g102970, Medtr1g064500, Medtr2g050030, Medtr5g018260, Medtr2g031450, Medtr1757s0010, Medtr4g035330, Medtr7g092100, Medtr4g112580, Medtr5g091060, Medtr4g013185, Medtr0159s0060, Medtr0066s0040, Medtr1g019320, Medtr1g037260,
Medtr3g011760, Medtr8g063810, Medtr2g461120, Medtr2g010380, Medtr4g126310, Medtr1g069520, Medtr1g033430, Medtr1210s0010, Medtr4g034060, Medtr4g130590, Medtr1g094960, Medtr3g011200, Medtr2g100220, Medtr3g069800, Medtr7g009010, Medtr3g037650, Medtr2g437230, Medtr0968s0030, Medtr2g437070, Medtr3g437000, Medtr2g047848, Medtr5g066250, Medtr3g068180, Medtr5g025860, Medtr6g078300,
Medtr4g023630, Medtr5g015780, Medtr5g071945, Medtr8g103900, Medtr5g095580, Medtr6g037080, Medtr2g436380, Medtr8g014290, Medtr1568s0020, Medtr6g071445, Medtr5g092070, Medtr3g089070, Medtr7g018880, Medtr4g082810, Medtr8g058553, Medtr7g077070, Medtr2g006210, Medtr3g009510, Medtr3g100220, Medtr8g072670, Medtr8g094635, Medtr8g007240, Medtr8g099600, Medtr1g055135, Medtr4g047630,
Medtr1g105160, Medtr8g091995, Medtr3g104550, Medtr2g037610, Medtr5g045200, Medtr5g071380, Medtr6g069580, Medtr1g025900, Medtr0118s0080, Medtr3g103270, Medtr5g012750, Medtr0711s0020, Medtr7g082490, Medtr8g086030, Medtr5g069430, Medtr5g037650, Medtr3g109770, Medtr7g071873, Medtr8g009700, Medtr5g006640, Medtr1g104507, Medtr3g450940, Medtr8g104420, Medtr1g011740, Medtr6g079150,
Medtr6g045353, Medtr2g026390, Medtr2g090920, Medtr5g018790, Medtr7g006450, Medtr7g075545, Medtr2g090165, Medtr5g059030, Medtr5g047110, Medtr6g033100, Medtr5g072530, Medtr6g027310, Medtr1g027710, Medtr7g091570, Medtr6g022390, Medtr2g037400, Medtr2g038700, Medtr4g132185, Medtr8g064890, Medtr5g017480, Medtr4g082940, Medtr1g052955, Medtr5g041255, Medtr4g128620, Medtr4g077460,
Medtr4g061670, Medtr5g022110, Medtr1690s0010, Medtr4g032777, Medtr2g096090, Medtr2157s0010, Medtr3g007950, Medtr4g099450, Medtr3g449550, Medtr5g020680, Medtr8g089030, Medtr4g133300, Medtr3g099490, Medtr3g093470, Medtr1g033090, Medtr2g091010, Medtr4g133415, Medtr5g022650, Medtr4g099220, Medtr5g016820, Medtr7g116340, Medtr0013s0130, Medtr4g064730, Medtr5g038440, Medtr8g092870,
Medtr2g020310, Medtr1586s0010, Medtr4g055060, Medtr2g034040, Medtr3g026088, Medtr3g026903, Medtr7g089570, Medtr0341s0010, Medtr1g062580, Medtr2g014520, Medtr1778s0010, Medtr4g030110, Medtr4g114810, Medtr7g078760, Medtr1g025640, Medtr8g099170, Medtr2g028365, Medtr8g040720, Medtr3g450200, Medtr8g080050, Medtr2g036170, Medtr2g023110, Medtr7g033060, Medtr2g100680, Medtr8g017160,
Medtr6g025770, Medtr1534s0010, Medtr4g117060, Medtr1g064160, Medtr5g022720, Medtr4g103785, Medtr8g062708, Medtr1g079560, Medtr4g048250, Medtr1245s0010, Medtr4g109360, Medtr7g025610, Medtr1g057810, Medtr1096s0010, Medtr1g107430, Medtr8g101590, Medtr2g103680, Medtr8g467800, Medtr4g127565, Medtr4g064360, Medtr6g092010, Medtr4g079180, Medtr4g006715, Medtr4g132140, Medtr5g020740,
Medtr6g072080, Medtr4g108970, Medtr8g037275, Medtr5g037520, Medtr6g060510, Medtr6g018610, Medtr4g023690, Medtr8g077330, Medtr7g062100, Medtr0186s0030, Medtr4g088930, Medtr3g086100, Medtr7g007440, Medtr4g013310, Medtr8g086120, Medtr6g065190, Medtr1g072740, Medtr1g097945, Medtr2g081300, Medtr3g010405, Medtr1g047040, Medtr4g011300, Medtr0047s0090, Medtr4g086480, Medtr7g053310,
Medtr1g041240, Medtr8g059135, Medtr0418s0010, Medtr3g078050, Medtr0019s0150, Medtr2g104960, Medtr7g104150, Medtr5g072730, Medtr5g011170, Medtr4g121510, Medtr7g098950, Medtr4g030830, Medtr4g107090, Medtr2g067520, Medtr4g101170, Medtr4g081730, Medtr4g114720, Medtr5g005220, Medtr1g081760, Medtr4g099030, Medtr3g094850, Medtr5g063620, Medtr1314s0010, Medtr2g015820, Medtr4g050255,
Medtr3g026910, Medtr1g097800, Medtr4g117670, Medtr2g006390, Medtr8g019320, Medtr8g038870, Medtr5g017515, Medtr4g113240, Medtr2g030335, Medtr1g044040, Medtr4g031780, Medtr7g084885, Medtr1887s0010, Medtr5g016450, Medtr3g092730, Medtr3g036640, Medtr8g087630, Medtr5g087730, Medtr0075s0030, Medtr8g100110, Medtr8g090335, Medtr4g060433, Medtr5g089765, Medtr5g066470, Medtr5g079130,
Medtr1g108500, Medtr2g093200, Medtr8g013900, Medtr1313s0010, Medtr1g110710, Medtr8g104770, Medtr2g087190, Medtr2g081430, Medtr4g119510, Medtr1g047220, Medtr8g039960, Medtr1g086095, Medtr7g015050, Medtr2g025790, Medtr8g092080, Medtr4g006630, Medtr6g044390, Medtr4g119630, Medtr1g079900, Medtr0095s0100, Medtr8g071940, Medtr7g075800, Medtr3g082890, Medtr0347s0040, Medtr3g056685,
Medtr4g026995, Medtr4g105070, Medtr0128s0030, Medtr8g464400, Medtr4g050100, Medtr7g056530, Medtr4g063785, Medtr5g016920, Medtr8g095410, Medtr2g079360, Medtr0806s0010, Medtr8g047030, Medtr1009s0010, Medtr7g060760, Medtr5g019930, Medtr0448s0020, Medtr7g068340, Medtr4g073650, Medtr8g447320, Medtr8g018615, Medtr1g079910, Medtr7g065615, Medtr2g098450, Medtr3g072140, Medtr8g018830,
Medtr0724s0010, Medtr2g007400, Medtr7g073270, Medtr4g016310, Medtr6g006740, Medtr4g036815, Medtr4g010910, Medtr1g058760, Medtr7g050460, Medtr8g106020, Medtr7g026610, Medtr6g060685, Medtr8g018260, Medtr7g022370, Medtr7g021060, Medtr3g006480, Medtr2g018380, Medtr5g098690, Medtr4g021765, Medtr3g094885, Medtr1g050690, Medtr4g123730, Medtr8g102800, Medtr2g099860, Medtr8g465860,
Medtr7g007400, Medtr3g115410, Medtr7g071103, Medtr7g051610, Medtr3g084860, Medtr0052s0090, Medtr3g048420, Medtr7g076820, Medtr1329s0010, Medtr7g073580, Medtr1g054665, Medtr1g016335, Medtr8g007330, Medtr3g436850, Medtr1g109360, Medtr3g464330, Medtr1876s0010, Medtr0055s0040, Medtr4g100870, Medtr4g050510, Medtr8g045467, Medtr1077s0010, Medtr7g056280, Medtr8g057697, Medtr8g028165,
Medtr4g014380, Medtr7g021560, Medtr8g017030, Medtr2g006070, Medtr1g087190, Medtr7g099350, Medtr8g083300, Medtr6g015030, Medtr7g037600, Medtr5g071147, Medtr1g090887, Medtr6g466060, Medtr7g444780, Medtr1g054310, Medtr7g078040, Medtr1g073630, Medtr6g042880, Medtr1g060400, Medtr1g054485, Medtr6g088660, Medtr7g037575, Medtr7g050380, Medtr1g030265, Medtr6g034830, Medtr1g040370,
Medtr6g452600, Medtr5g010130, Medtr4g037375, Medtr6g445140, Medtr4g080720, Medtr1g043440, Medtr8g040140, Medtr7g033445, Medtr5g087630, Medtr3g036200, Medtr5g076680, Medtr4g090600, Medtr7g066850, Medtr2g012460, Medtr7g081465, Medtr7g105460, Medtr5g096200, Medtr3g107420, Medtr4g005070, Medtr6g044010, Medtr1g019770, Medtr4g083630, Medtr1614s0010, Medtr3g056575, Medtr0644s0020,
Medtr7g015400, Medtr5g021750, Medtr7g063480, Medtr0745s0010, Medtr5g068650, Medtr5g077580, Medtr6g048370, Medtr8g018430, Medtr2g041700, Medtr2g105460, Medtr7g050295, Medtr7g009310, Medtr8g105590, Medtr0015s0100, Medtr0002s0510, Medtr5g012130, Medtr2g028750, Medtr5g460740, Medtr3g078670, Medtr2095s0010, Medtr2g090795, Medtr5g014290, Medtr0015s0170, Medtr1g018280, Medtr1g034320,
Medtr8g019480, Medtr4g094438, Medtr1g033070, Medtr1g078210, Medtr3g104445, Medtr2g437210, Medtr2g070320, Medtr1g104630, Medtr3g023520, Medtr7g115450, Medtr4g008330, Medtr4g130860, Medtr5g065880, Medtr1g096750, Medtr2g030230, Medtr4g035895, Medtr7g009065, Medtr7g068810, Medtr4g112570, Medtr3g078580, Medtr8g071820, Medtr7g007370, Medtr2g083790, Medtr4g104840, Medtr5g056670,
Medtr1g076750, Medtr2g011810, Medtr6g071535, Medtr4g118020, Medtr7g405940, Medtr6g016915, Medtr7g106150, Medtr3g046487, Medtr5g035210, Medtr7g069700, Medtr2g064800, Medtr3g054040, Medtr6g086210, Medtr6g033115, Medtr8g022750, Medtr8g045410, Medtr1g033810, Medtr2g017825, Medtr2g073160, Medtr2g021510, Medtr7g104160, Medtr0134s0060, Medtr6g086615, Medtr4g016130, Medtr1599s0020,
Medtr4g113830, Medtr4g118630, Medtr1207s0010, Medtr4g132367, Medtr8g461210, Medtr2g021530, Medtr5g028350, Medtr4g065080, Medtr2g066010, Medtr8g045960, Medtr2g039235, Medtr4g017450, Medtr4g033390, Medtr4g080700, Medtr7g110570, Medtr8g015780, Medtr8g070860, Medtr5g069070, Medtr1g030250, Medtr7g085680, Medtr1g087380, Medtr8g051640, Medtr8g063050, Medtr1g038670, Medtr5g096710,
Medtr0027s0010, Medtr7g109250, Medtr1735s0010, Medtr3g086730, Medtr1g071680, Medtr7g074900, Medtr1g055250, Medtr5g086390, Medtr6g009093, Medtr4g030780, Medtr4g088440, Medtr3g062313, Medtr6g046540, Medtr2g104530, Medtr5g038110, Medtr3g040540, Medtr2g005820, Medtr8g011110, Medtr4g017530, Medtr3g079530, Medtr4g081230, Medtr7g069310, Medtr2g081560, Medtr6g037800, Medtr7g109800,
Medtr0047s0100, Medtr4g104860, Medtr7g094300, Medtr5g095740, Medtr4g010750, Medtr4g063285, Medtr8g076830, Medtr1g089745, Medtr4g087935, Medtr1928s0010, Medtr1g054725, Medtr3g111970, Medtr4g034090, Medtr1g050388, Medtr6g084790, Medtr8g461280, Medtr2g047812, Medtr3g083660, Medtr6g014310, Medtr8g035960, Medtr8g058965, Medtr5g076990, Medtr5g090200, Medtr3g007960, Medtr3g005100,
Medtr8g106630, Medtr8g015870, Medtr1g088740, Medtr7g093670, Medtr4g059510, Medtr8g107490, Medtr6g465410, Medtr3g080370, Medtr0895s0020, Medtr7g112530, Medtr4g092700, Medtr3g106260, Medtr0419s0010, Medtr7g446090, Medtr1g072545, Medtr8g076510, Medtr8g020640, Medtr4g028090, Medtr5g007610, Medtr2g025830, Medtr1g075060, Medtr7g017170, Medtr0980s0010, Medtr5g008470, Medtr3g044810,
Medtr1160s0010, Medtr3g107450, Medtr7g084130, Medtr1g112610, Medtr4g112840, Medtr5g011540, Medtr7g071820, Medtr7g056097, Medtr2160s0010, Medtr6g087880, Medtr7g099550, Medtr7g096830, Medtr8g072400, Medtr8g101940, Medtr4g124070, Medtr0558s0020, Medtr3g116250, Medtr8g028150, Medtr1g096610, Medtr4g094228, Medtr8g092290, Medtr3g061880, Medtr3g116450, Medtr7g018980, Medtr7g110170,
Medtr4g028750, Medtr4g044730, Medtr0340s0010, Medtr1g021995, Medtr2g090375, Medtr2g101650, Medtr7g047330, Medtr3g434840, Medtr2g090445, Medtr4g088545, Medtr0052s0190, Medtr0879s0010, Medtr6g029520, Medtr7g073110, Medtr7g107370, Medtr8g079790, Medtr5g018180, Medtr1g071290, Medtr5g091010, Medtr4g108010, Medtr6g014365, Medtr5g077800, Medtr2g091370, Medtr6g461810, Medtr8g016350,
Medtr3g006800, Medtr1g046870, Medtr1g041005, Medtr2g040160, Medtr7g071037, Medtr7g014700, Medtr7g026780, Medtr3g448890, Medtr8g059505, Medtr7g101180, Medtr5g096950, Medtr2g089955, Medtr4g071080, Medtr7g050405, Medtr1g058990, Medtr8g030480, Medtr7g064800, Medtr8g463740, Medtr1471s0010, Medtr4g125630, Medtr2035s0010, Medtr7g099850, Medtr8g021243, Medtr8g466580, Medtr8g469250,
Medtr2g028600, Medtr4g039940, Medtr6g049230, Medtr5g096650, Medtr7g093730, Medtr3g082500, Medtr7g068350, Medtr5g077960, Medtr1g008600, Medtr5g022580, Medtr6g086270, Medtr3g110020, Medtr0048s0160, Medtr0095s0110, Medtr1g023985, Medtr1g113850, Medtr6g005760, Medtr1g011990, Medtr1g058370, Medtr0766s0010, Medtr1g101050, Medtr3g072840, Medtr1g035690, Medtr8g014730, Medtr3g053780,
Medtr2g025810, Medtr8g023030, Medtr7g105270, Medtr3g114040, Medtr7g080860, Medtr0552s0050, Medtr3g110150, Medtr7g063560, Medtr2g017760, Medtr0210s0040, Medtr1g099825, Medtr3g100020, Medtr1g114700, Medtr4g069480, Medtr6g084260, Medtr3g434770, Medtr8g042540, Medtr1g062150, Medtr7g014670, Medtr8g077440, Medtr4g081480, Medtr0372s0030, Medtr3g093180, Medtr0016s0050, Medtr0002s0930,
Medtr7g092310, Medtr1g046880, Medtr2g048970, Medtr0921s0010, Medtr4g117620, Medtr5g049650, Medtr2g032000, Medtr1g043110, Medtr1g111340, Medtr4g093740, Medtr3g104700, Medtr6g472390, Medtr0125s0040, Medtr3g013805, Medtr5g053610, Medtr4g133780, Medtr1g049330, Medtr2g083760, Medtr7g082670, Medtr1g116310, Medtr1399s0020, Medtr7g103230, Medtr4g131600, Medtr4g096920, Medtr8g016530,
Medtr0053s0020, Medtr5g041580, Medtr8g064630, Medtr8g035760, Medtr5g059140, Medtr2g104500, Medtr5g044230, Medtr8g064080, Medtr1g059880, Medtr3g013860, Medtr2g102860, Medtr2g031730, Medtr8g104380, Medtr5g031650, Medtr1g094950, Medtr5g032150, Medtr0271s0060, Medtr0715s0040, Medtr0998s0010, Medtr3g098230, Medtr2g036070, Medtr1g106775, Medtr7g071780, Medtr1g052415, Medtr6g039690,
Medtr2g461870, Medtr1781s0010, Medtr2g436040, Medtr6g013250, Medtr6g083160, Medtr1641s0010, Medtr5g039750, Medtr7g050330, Medtr2g028400, Medtr3g117490, Medtr6g453290, Medtr0050s0080, Medtr1g008090, Medtr2g099780, Medtr1742s0010, Medtr0037s0250, Medtr2g064630, Medtr0055s0050, Medtr1g044155, Medtr2g055840, Medtr1728s0010, Medtr8g027845, Medtr7g088250, Medtr4g119910, Medtr3g077090,
Medtr3g090980, Medtr1g028390, Medtr8g090375, Medtr4g074970, Medtr1g017290, Medtr2g436440, Medtr3g077875, Medtr0380s0030, Medtr3g106215, Medtr6g042905, Medtr1g087470, Medtr0723s0010, Medtr1g095880, Medtr2g103530, Medtr8g042355, Medtr6g074770, Medtr3g005495, Medtr3g435140, Medtr7g014360, Medtr2g041610, Medtr6g045603, Medtr3g023270, Medtr8g104370, Medtr4g045633, Medtr1g069910,
Medtr3g049113, Medtr2g102470, Medtr7g024750, Medtr2g093680, Medtr3g049780, Medtr5g062660, Medtr5g081270, Medtr7g078330, Medtr7g075210, Medtr1g100335, Medtr1g014660, Medtr1g098990, Medtr2g079010, Medtr1g040865, Medtr0034s0190, Medtr5g089835, Medtr3g022785, Medtr7g100550, Medtr8g100020, Medtr7g056760, Medtr8g015580, Medtr2000s0010, Medtr1g070415, Medtr5g009590, Medtr1831s0010,
Medtr2g059620, Medtr1g495705, Medtr7g108675, Medtr1g105150, Medtr0052s0160, Medtr4g083190, Medtr1g038990, Medtr0663s0040, Medtr5g046650, Medtr6g045613, Medtr4g029470, Medtr4g115020, Medtr8g065980, Medtr1g009980, Medtr1g484930, Medtr5g459450, Medtr1g021985, Medtr7g013880, Medtr4g045787, Medtr7g022870, Medtr5g077540, Medtr4g024660, Medtr3g116210, Medtr4g115050, Medtr4g044687,
Medtr7g091790, Medtr4g026180, Medtr3g082870, Medtr2g084615, Medtr0058s0150, Medtr5g015985, Medtr3g070470, Medtr4g415340, Medtr8g079390, Medtr2g022770, Medtr8g086320, Medtr2g066205, Medtr7g089990, Medtr4g011120, Medtr3g011610, Medtr1g116790, Medtr5g054800, Medtr3g080480, Medtr5g006795, Medtr1g034450, Medtr7g077990, Medtr1g027150, Medtr1g041495, Medtr8g093460, Medtr4g070200,
Medtr5g019020, Medtr3g033080, Medtr3g075270, Medtr8g007190, Medtr8g070940, Medtr5g083370, Medtr6g084460, Medtr1823s0010, Medtr3g065340, Medtr6g024075, Medtr3g107680, Medtr7g093210, Medtr7g093320, Medtr6g059580, Medtr0648s0010, Medtr4g107900, Medtr3g106560, Medtr3g047550, Medtr3g026715, Medtr5g093750, Medtr2g077620, Medtr4g080807, Medtr3g435290, Medtr2g006120, Medtr2g451020,
Medtr5g009490, Medtr6g464750, Medtr6g017200, Medtr1g095680, Medtr0955s0020, Medtr1g060290, Medtr3g110022, Medtr3g041720, Medtr4g115740, Medtr7g056093, Medtr8g092420, Medtr7g097140, Medtr1g026650, Medtr1g039020, Medtr3g085020, Medtr8g014680, Medtr4g016500, Medtr5g036520, Medtr0960s0020, Medtr7g405810, Medtr1g492780, Medtr3g106520, Medtr5g039650, Medtr7g073500, Medtr0052s0040,
Medtr8g083290, Medtr5g023055, Medtr2g036870, Medtr5g078100, Medtr2129s0010, Medtr1g115240, Medtr1g105535, Medtr8g023270, Medtr8g065040, Medtr5g048600, Medtr6g011520, Medtr2g098315, Medtr3g008320, Medtr4g088025, Medtr8g096810, Medtr5g073360, Medtr4g088135, Medtr6g093220, Medtr6g016445, Medtr6g090180, Medtr1g021295, Medtr3g070720, Medtr2g086660, Medtr6g052005, Medtr0025s0060,
Medtr0095s0120, Medtr0040s0150, Medtr1g066690, Medtr7g027135, Medtr5g032530, Medtr5g042230, Medtr7g066950, Medtr2g034320, Medtr2064s0010, Medtr6g086390, Medtr6g042230, Medtr6g085150, Medtr5g007570, Medtr7g081715, Medtr4g127820, Medtr1g006650, Medtr4g028790, Medtr0008s0230, Medtr4g134630, Medtr7g013070, Medtr3g011250, Medtr7g111450, Medtr8g006640, Medtr8g074100, Medtr0053s0040,
Medtr8g107370, Medtr0805s0010, Medtr5g068550, Medtr8g076320, Medtr1503s0010, Medtr0230s0070, Medtr3g034060, Medtr6g465910, Medtr8g099340, Medtr7g061010, Medtr1g051670, Medtr0445s0040, Medtr3g033110, Medtr1g061330, Medtr2g090885, Medtr0008s0430, Medtr5g007090, Medtr8g028500, Medtr4g010615, Medtr7g074010, Medtr8g105060, Medtr1g031580, Medtr0677s0030, Medtr4g007220, Medtr3g114210,
Medtr5g087550, Medtr3g095840, Medtr5g035370, Medtr6g051380, Medtr7g015000, Medtr7g083690, Medtr0012s0140, Medtr1g033360, Medtr7g114790, Medtr2g005840, Medtr3g025420, Medtr7g005530, Medtr2g039645, Medtr6g078440, Medtr7g086500, Medtr6g075270, Medtr1g100190, Medtr1g073530, Medtr3g006170, Medtr4g117120, Medtr7g080960, Medtr8g030390, Medtr4g122060, Medtr8g009510, Medtr4g100630,
Medtr2g095340, Medtr8g022600, Medtr8g090135, Medtr8g094580, Medtr6g033305, Medtr8g097280, Medtr6g061130, Medtr3g032217, Medtr7g102070, Medtr5g066780, Medtr8g467670, Medtr4g435328, Medtr2g069230, Medtr4g023440, Medtr3g053770, Medtr6g034845, Medtr7g077970, Medtr1g027140, Medtr3g011090, Medtr2g101620, Medtr3g117370, Medtr4g063150, Medtr8g016210, Medtr1g102770, Medtr3g100420,
Medtr2g093310, Medtr1g023400, Medtr8g092670, Medtr1g072855, Medtr2g081960, Medtr3g466630, Medtr5g066170, Medtr0893s0020, Medtr8g018710, Medtr0336s0030, Medtr5g009800, Medtr7g055950, Medtr8g096500, Medtr4g074470, Medtr5g025390, Medtr0008s0180, Medtr6g048650, Medtr0093s0130, Medtr8g093550, Medtr7g056383, Medtr4g094010, Medtr4g023610, Medtr3g105510, Medtr5g030490, Medtr3g096580,
Medtr1g061940, Medtr7g013500, Medtr2g065338, Medtr6g083000, Medtr4g064923, Medtr1g032040, Medtr5g056720, Medtr0353s0030, Medtr0818s0040, Medtr7g024290, Medtr5g020840, Medtr4g086730, Medtr1062s0010, Medtr4g014530, Medtr7g070370, Medtr0552s0040, Medtr1g073420, Medtr3g068165, Medtr1g106570, Medtr0030s0280, Medtr7g090600, Medtr5g016530, Medtr5g020240, Medtr4g035250, Medtr4g130330,
Medtr2g097530, Medtr6g046375, Medtr2g082195, Medtr0803s0010, Medtr2g025250, Medtr0735s0010, Medtr0011s0330, Medtr2g084430, Medtr5g030640, Medtr1g080750, Medtr2g081360, Medtr5g430510, Medtr5g025420, Medtr7g086860, Medtr7g080803, Medtr5g036230, Medtr7g067750, Medtr2g026630, Medtr2g015445, Medtr1g058610, Medtr1g110360, Medtr8g007440, Medtr4g062480, Medtr1g088855, Medtr5g032340,
Medtr8g076690, Medtr2g030800, Medtr4g128910, Medtr3g116190, Medtr2g060640, Medtr5g036420, Medtr7g081785, Medtr4g023560, Medtr5g088230, Medtr8g098410, Medtr5g060630, Medtr6g087290, Medtr8g079010, Medtr7g024090, Medtr7g077910, Medtr4g069110, Medtr4g094385, Medtr7g094070, Medtr1g007340, Medtr2g027520, Medtr2g009130, Medtr4g108030, Medtr1g083440, Medtr3g080240, Medtr3g037750,
Medtr6g086300, Medtr4g031220, Medtr1g027940, Medtr7g067365, Medtr8g036030, Medtr6g027630, Medtr1g051465, Medtr3g074150, Medtr5g423980, Medtr8g035680, Medtr5g038970, Medtr3g108150, Medtr4g066320, Medtr4g084480, Medtr1g024165, Medtr1g062480, Medtr8g045000, Medtr4g066310, Medtr1g105600, Medtr5g091880, Medtr6g052610, Medtr6g059930, Medtr4g092110, Medtr2g438640, Medtr2g040350,
Medtr1144s0010, Medtr3g029630, Medtr0878s0020, Medtr0057s0080, Medtr4g094682, Medtr7g086630, Medtr6g079140, Medtr5g033390, Medtr3g054330, Medtr1g030720, Medtr3g090090, Medtr6g061200, Medtr1g111580, Medtr8g042940, Medtr3g014180, Medtr4g116530, Medtr2g042163, Medtr4g134260, Medtr2g090820, Medtr3g091270, Medtr3g034990, Medtr4g074350, Medtr8g007135, Medtr8g087430, Medtr8g445710,
Medtr7g114060, Medtr1g063810, Medtr8g074390, Medtr4g050000, Medtr5g073460, Medtr2g438800, Medtr1g062440, Medtr4g008560, Medtr6g041950, Medtr5g042115, Medtr7g074140, Medtr3g086000, Medtr1g008910, Medtr5g008440, Medtr7g074520, Medtr0163s0050, Medtr0293s0020, Medtr2g103000, Medtr2g032780, Medtr2g030410, Medtr4g037420, Medtr8g442260, Medtr2g029125, Medtr5g038540, Medtr0649s0020,
Medtr4g053290, Medtr4g070650, Medtr5g093660, Medtr5g010530, Medtr3g033040, Medtr4g051508, Medtr7g106120, Medtr7g045640, Medtr4g014460, Medtr2g044870, Medtr5g021520, Medtr8g010580, Medtr2025s0010, Medtr4g053360, Medtr3g082060, Medtr1277s0010, Medtr1g029390, Medtr0883s0010, Medtr4g435277, Medtr4g036270, Medtr8g032650, Medtr3g075310, Medtr2g070160, Medtr2g104330, Medtr4g134730,
Medtr1g022235, Medtr4g109280, Medtr7g069535, Medtr5g009920, Medtr3g449470, Medtr4g079330, Medtr6g015450, Medtr2g070750, Medtr0701s0010, Medtr7g103600, Medtr3g116155, Medtr5g034955, Medtr8g028770, Medtr1g087480, Medtr3g045190, Medtr8g062270, Medtr1g117040, Medtr8g054320, Medtr5g086990, Medtr2g015540, Medtr2g060555, Medtr7g045010, Medtr7g115250, Medtr7g445600, Medtr8g009330,
Medtr0644s0030, Medtr3g029990, Medtr2g020530, Medtr4g057605, Medtr5g032510, Medtr5g079860, Medtr5g046930, Medtr7g022670, Medtr1g077010, Medtr5g077340, Medtr8g069000, Medtr0464s0020, Medtr7g101170, Medtr5g059410, Medtr1g023730, Medtr7g076680, Medtr6g024380, Medtr7g100325, Medtr8g023540, Medtr2g015330, Medtr4g121550, Medtr1g034350, Medtr1g071630, Medtr5g012050, Medtr1g029340,
Medtr1579s0020, Medtr8g057130, Medtr7g018670, Medtr4g092750, Medtr3g070160, Medtr1g095260, Medtr4g061700, Medtr3g036430, Medtr8g102270, Medtr3g072830, Medtr4g465410, Medtr4g014540, Medtr8g028640, Medtr2g023920, Medtr5g039050, Medtr5g012650, Medtr6g033600, Medtr2g042710, Medtr7g029535, Medtr7g015060, Medtr8g046940, Medtr8g089348, Medtr1g027250, Medtr2g435990, Medtr1g032100,
Medtr0493s0010, Medtr1g054745, Medtr2g041160, Medtr1g097140, Medtr6g083190, Medtr4g110030, Medtr7g023120, Medtr7g451470, Medtr3g087180, Medtr4g097800, Medtr0714s0010, Medtr6g033560, Medtr5g049880, Medtr6g087800, Medtr1198s0010, Medtr6g080710, Medtr1g077100, Medtr1g077960, Medtr1g095820, Medtr5g076800, Medtr1g038730, Medtr2g101430, Medtr7g060940, Medtr2g005500, Medtr7g078440
